MapMan bin: Protein translocation > nucleus > nucleocytoplasmic transport > cargo receptor activities > export karyopherin (XPO1)
Species: Aegilops tauschii
Database: MapMan bin assignment (PLAZA 5.0)
Identifier: 23.5.1.2.9
Parent bin: Protein translocation > nucleus > nucleocytoplasmic transport > cargo receptor activities

Genes assigned to this bin (1):
- AET5Gv21220000
